Organism: Sinorhizobium terangae. Proteins placed by automatic annotation (unreviewed entries).

Sub-pathway: L-glutamate from L-proline
Step 2 of 2: L-glutamate gamma-semialdehyde dehydrogenase (EC 1.2.1.88); proline dehydrogenase (EC 1.5.5.2). Genes: putA (GHK62_10460, A0A6N7LBE3)
  L-glutamate 5-semialdehyde + NAD(+) + H2O = L-glutamate + NADH + 2 H(+) [RHEA:30235]
  L-proline + a quinone = (S)-1-pyrroline-5-carboxylate + a quinol + H(+) [RHEA:23784]

Pathway: L-proline degradation into L-glutamate (amino-acid degradation) in Sinorhizobium terangae.
